Organism: Amborella trichopoda
Source: MapMan bin assignment (PLAZA 5.0)

Genes assigned to this bin (44):
ATR1145G042, ATR0665G410, ATR1145G020, ATR0215G015, ATR0376G001, ATR0580G094, ATR0782G244, ATR0782G222, ATR0618G004, ATR0429G001, ATR0618G396, ATR1153G035, ATR1145G038, ATR0759G058, ATR0794G047, ATR0782G159, ATR1136G045, ATR0121G002, ATR0069G007, ATR1145G066, ATR0177G046, ATR1145G065, ATR1145G077, ATR0693G414, ATR0782G137,
ATR0762G050, ATR1145G106, ATR0580G198, ATR1145G109, ATR0582G002, ATR0681G281, ATR0618G187, ATR0782G006, ATR0681G303, ATR1145G090, ATR0222G015, ATR0782G230, ATR0782G187, ATR0618G370, ATR0336G001, ATR0693G005, ATR0782G142, ATR1145G027, ATR0723G030

MapMan bin: Protein homeostasis > proteolysis > serine-type peptidase activities > S10-class serine carboxypeptidase (SCPL)
Identifier: 19.4.2.2
Parent bin: Protein homeostasis > proteolysis > serine-type peptidase activities
